Riboflavin metabolism in Candidatus Amoebophilus asiaticus 5a2
Subsystem of KBase model GCF_000020565.1, a genome-scale metabolic model of Candidatus Amoebophilus asiaticus 5a2. It holds 9 reactions.
The model file names no subsystems; reactions are grouped by the subsystem or pathway that their identifiers have in BiGG, VMH, KEGG or MetaCyc, so a group may be only a fragment of its pathway.

reaction | equation | compartment | EC | gene rule | PMID
rxn05040_c0: D-ribulose 5-phosphate formate-lyase (L-3,4-dihydroxybutan-2-one 4-phosphate-forming) | D-Ribulose5-phosphate -> Formate + H+ + 3-4-dihydroxy-2-butanone4-phosphate | cytosol | 4.1.99.12 | - | -
rxn03080_c0: 5-amino-6-(D-ribitylamino)uracil butanedionetransferase | 4--1-D-Ribitylamino-5-aminouracil + 3-4-dihydroxy-2-butanone4-phosphate -> 2 H2O + Phosphate + H+ + 6-7-Dimethyl-8--1-D-ribityllumazine | cytosol | 2.5.1.78 | - | -
rxn00048_c0: 6,7-Dimethyl-8-(1-D-ribityl)lumazine:6,7-dimethyl-8-(1-D-ribityl)lumazine 2,3-butanediyltransferase | H+ + 2 6-7-Dimethyl-8--1-D-ribityllumazine -> Riboflavin + 4--1-D-Ribitylamino-5-aminouracil | cytosol | 2.5.1.9 | - | -
rxn00392_c0: ATP:riboflavin 5'-phosphotransferase | ATP + Riboflavin -> ADP + FMN + H+ | cytosol | 2.7.1.26 | - | -
rxn00122_c0: ATP:FMN adenylyltransferase | ATP + FMN -> PPi + FAD | cytosol | 2.7.7.2 | - | -
rxn00300_c0: GTP 7,8-8,9-dihydrolase (diphosphate-forming) | 3 H2O + GTP -> PPi + Formate + 3 H+ + 2,5-Diamino-6-(5'-phosphoribosylamino)-4-pyrimidineone | cytosol | 3.5.4.25 | - | -
rxn02475_c0: 2,5-Diamino-6-hydroxy-4-(5-phosphoribosylamino)-pyrimidine 2-aminohydrolase | H2O + H+ + 2,5-Diamino-6-(5'-phosphoribosylamino)-4-pyrimidineone -> NH3 + 5-Amino-6--5-phosphoribosylaminouracil | cytosol | 3.5.4.26 | - | -
rxn02474_c0: 5-amino-6-(5-phosphoribitylamino)uracil:NADP+ 1'-oxidoreductase | NADPH + H+ + 5-Amino-6--5-phosphoribosylaminouracil -> NADP + 5-Amino-6--5-phosphoribitylaminouracil | cytosol | 1.1.1.193 | - | -
rxn05039_c0: pyrimidine phosphatase | H2O + 5-Amino-6--5-phosphoribitylaminouracil -> Phosphate + 4--1-D-Ribitylamino-5-aminouracil | cytosol | 3.1.3.-, 3.1.3.104 | - | -